A KEGG organism pathway
Organism: Klebsiella terrigena (Prokaryotes > Bacteria > Enterobacteria > Klebsiella)
Genes are placed on KEGG's reference pathway by orthology. The organism may not use every step.

Genes
  mrpA (NCTC13098_00965): Major MR/P fimbria protein precursor [K07345]
  fim (NCTC13098_01220): Fimbrial subunit type 1 precursor [K07345]
  NCTC13098_01231: putative fimbrial protein StaF [K07345]
  NCTC13098_01237: P pilus assembly protein, pilin FimA [K07345]
  NCTC13098_06525: P pilus assembly protein, pilin FimA [K07345]

The pathway described above: Shigellosis - Klebsiella terrigena
KEGG pathway rtg05131
Class: Human Diseases > Infectious disease: bacterial
